A KEGG organism pathway
Organism: Anopheles darlingi (American malaria mosquito) (Eukaryotes > Animals > Insects > Diptera)
Genes are placed on KEGG's reference pathway by orthology. The organism may not use every step.
Only part of this genome's gene assignments is listed here.

## Interactions and regulation (reference wiring, genes placed by orthology)
- Ctu1 activates Ctu2.
- Nfs1 activates Uba4.
- Urm1 activates Uba4.
- Mocs2B binds Uba4 and Mocs2A.

## Genes
- Mocs2B (125951225): molybdopterin synthase catalytic subunit [K03635; EC 2.8.1.12]
- Nfs1 (125950922): cysteine desulfurase [K04487; EC 2.8.1.7]
- Uba4 (125948576): adenylyltransferase and sulfurtransferase [K11996; EC 2.7.7.80, 2.8.1.11]
- Urm1 (125957439): ubiquitin related modifier 1 [K12161]
- Ctu1 (125957563): cytoplasmic tRNA 2-thiolation protein 1 [K14168; EC 2.7.7.-]
- Ctu2 (125958161): cytoplasmic tRNA 2-thiolation protein 2 [K14169]
- Mocs2A (125951236): molybdopterin synthase sulfur carrier subunit [K21232]

This pathway is Sulfur relay system - Anopheles darlingi (American malaria mosquito).
KEGG pathway adar04122
Class: Genetic Information Processing > Folding, sorting and degradation
